Organism: Nomascus leucogenys. Proteins placed by automatic annotation (unreviewed entries).

Member: molybdopterin synthase sulfurtransferase (EC 2.8.1.11); molybdopterin-synthase adenylyltransferase (EC 2.7.7.80). Genes: MOCS3 (G1SC20)
  [molybdopterin-synthase sulfur-carrier protein]-C-terminal Gly-Gly-AMP + S-sulfanyl-L-cysteinyl-[cysteine desulfurase] + AH2 = [molybdopterin-synthase sulfur-carrier protein]-C-terminal-Gly-aminoethanethioate + L-cysteinyl-[cysteine desulfurase] + A + AMP + 2 H(+) [RHEA:48612]
  [molybdopterin-synthase sulfur-carrier protein]-C-terminal Gly-Gly + ATP + H(+) = [molybdopterin-synthase sulfur-carrier protein]-C-terminal Gly-Gly-AMP + diphosphate [RHEA:43616]
Member: tRNA carboxymethyluridine synthase (EC 2.3.1.311). Genes: ELP3 (G1S3P5)
  uridine(34) in tRNA + acetyl-CoA + S-adenosyl-L-methionine + H2O = 5-(carboxymethyl)uridine(34) in tRNA + 5'-deoxyadenosine + L-methionine + CoA + 2 H(+) [RHEA:61020]
Other members. Genes: CTU2 (G1QIH3), ELP2 (G1R2W8), ELP5 (G1R9D0), ELP1 (G1S6E9), ELP4 (G1S890), URM1 (A0A2I3G169), ELP6 (A0A2I3HCZ6)

Pathway: 5-methoxycarbonylmethyl-2-thiouridine-tRNA biosynthesis (trna modification) in Nomascus leucogenys.
